Organism: Zea mays
Source: MapMan bin assignment (MapMan store resource 537)

Genes assigned to this bin (2):
- grmzm5g862955
- q6r985

MapMan bin: Cellular respiration > oxidative phosphorylation > cytochrome c oxidase complex > core components > component COX2
Identifier: 2.4.5.1.2
Parent bin: Cellular respiration > oxidative phosphorylation > cytochrome c oxidase complex > core components
